Glycine, serine, alanine, and threonine metabolism in Enterobacter ludwigii UW5
Subsystem of AGORA2 Enterobacter ludwigii UW5, a genome-scale metabolic model of Enterobacter ludwigii UW5, version 2.01. It holds 23 reactions and 26 genes.

1. Aminoacetone:Oxygen Oxidoreductase (Deaminating) (Flavin-Containing), EC 1.4.3.21, 1.4.3.4, 1.4.3.6
   ammonioacetone + H2O + O2 → Hydrogen peroxide + methylglyoxal + Ammonium  (cytosol)
   Genes: Enterobacter_ludwigii_UW5__.RAST.CDS.2593
   Rhea 28189; KEGG R02529; MetaNetX MNXR95149

2. aspartate kinase, irreversible
   L-aspartate + ATP → 4-Phospho-L-aspartate + ADP  (cytosol)
   Genes: Enterobacter_ludwigii_UW5__.RAST.CDS.1028 or Enterobacter_ludwigii_UW5__.RAST.CDS.288 or Enterobacter_ludwigii_UW5__.RAST.CDS.647

3. aspartate-semialdehyde dehydrogenase, EC 1.2.1.11
   L-Aspartate 4-semialdehyde + NADP+ + phosphate ⇌ 4-Phospho-L-aspartate + H+ + NADPH  (cytosol)
   Genes: Enterobacter_ludwigii_UW5__.RAST.CDS.85 or Enterobacter_ludwigii_UW5__.RAST.CDS.2581
   MetaNetX MNXR832

4. choline dehydrogenase, EC 1.1.1.-, 1.1.1.1
   Choline + NAD+ → betaine aldehyde + H+ + NADH  (cytosol)
   Genes: Enterobacter_ludwigii_UW5__.RAST.CDS.1601
   Rhea 33054; KEGG R08557; MetaNetX MNXR96697

5. betaine-aldehyde dehydrogenase, EC 1.2.1.8
   betaine aldehyde + H2O + NAD+ → glycine betaine + 2 H+ + NADH  (cytosol)
   Genes: Enterobacter_ludwigii_UW5__.RAST.CDS.1602
   Rhea 15308; KEGG R02565; MetaNetX MNXR96237

6. betaine-aldehyde dehydrogenase, EC 1.2.1.8
   betaine aldehyde + H2O + NADP+ → glycine betaine + 2 H+ + NADPH  (cytosol)
   Genes: Enterobacter_ludwigii_UW5__.RAST.CDS.1602
   Rhea 30070; KEGG R02566; MetaNetX MNXR96238

7. homoserine dehydrogenase (NADH), EC 1.1.1.3
   L-homoserine + NAD+ ⇌ L-Aspartate 4-semialdehyde + H+ + NADH  (cytosol)
   Genes: Enterobacter_ludwigii_UW5__.RAST.CDS.1028 or Enterobacter_ludwigii_UW5__.RAST.CDS.288
   MetaNetX MNXR3044

8. homoserine dehydrogenase (NADPH), EC 1.1.1.3
   L-homoserine + NADP+ ⇌ L-Aspartate 4-semialdehyde + H+ + NADPH  (cytosol)
   Genes: Enterobacter_ludwigii_UW5__.RAST.CDS.1028 or Enterobacter_ludwigii_UW5__.RAST.CDS.288
   MetaNetX MNXR3045

9. homoserine kinase, EC 2.7.1.39
   ATP + L-homoserine → ADP + H+ + O-phosphonato-L-homoserine(2-)  (cytosol)
   Genes: Enterobacter_ludwigii_UW5__.RAST.CDS.1029
   Rhea 13988; KEGG R01771; MetaNetX MNXR100737

10. Threonine Synthase, EC 4.2.3.1
   H2O + O-phosphonato-L-homoserine(2-) → phosphate + L-threonine  (cytosol)
   Genes: Enterobacter_ludwigii_UW5__.RAST.CDS.1030
   KEGG R01466; MetaNetX MNXR104846

11. Threonine aldolase
   L-threonine → Acetaldehyde + Glycine  (cytosol)
   Genes: Enterobacter_ludwigii_UW5__.RAST.CDS.1901

12. glycine-cleavage complex, EC 1.4.4.2
   Glycine + H+ + Lipoylprotein → S-Aminomethyldihydrolipoylprotein + CO2  (cytosol)
   Genes: Enterobacter_ludwigii_UW5__.RAST.CDS.4232
   MetaNetX MNXR55549

13. glycine cleavage complex, EC 2.1.2.10
   S-Aminomethyldihydrolipoylprotein + 5,6,7,8-Tetrahydrofolate → Dihydrolipolprotein + 5,10-Methylenetetrahydrofolate + Ammonium  (cytosol)
   Genes: Enterobacter_ludwigii_UW5__.RAST.CDS.4234 and Enterobacter_ludwigii_UW5__.RAST.CDS.4233
   MetaNetX MNXR82977

14. glycine-cleavage complex, EC 1.8.1.4
   Dihydrolipolprotein + NAD+ → H+ + Lipoylprotein + NADH  (cytosol)
   Genes: (Enterobacter_ludwigii_UW5__.RAST.CDS.4232 and Enterobacter_ludwigii_UW5__.RAST.CDS.4233) or unknown genes and Enterobacter_ludwigii_UW5__.RAST.CDS.4233)
   MetaNetX MNXR2572

15. glycine C-acetyltransferase irreversible
   Acetyl-CoA + Glycine → L-2-amino-3-oxobutanoic acid + CoA  (cytosol)
   Genes: Enterobacter_ludwigii_UW5__.RAST.CDS.524

16. L-threonine dehydrogenase, EC 1.1.1.103
   NAD+ + L-threonine → L-2-amino-3-oxobutanoic acid + H+ + NADH  (cytosol)
   Genes: Enterobacter_ludwigii_UW5__.RAST.CDS.525
   MetaNetX MNXR69968

17. L-Threonine Deaminase, EC 4.3.1.19
   L-threonine → 2-Oxobutanoate + Ammonium  (cytosol)
   Genes: Enterobacter_ludwigii_UW5__.RAST.CDS.4463 or Enterobacter_ludwigii_UW5__.RAST.CDS.262
   KEGG R00996; MetaNetX MNXR104714

18. 3-Phospho-D-glycerateNAD+ 2-oxidoreductase, EC 1.1.1.95
   3-Phospho-D-glycerate + NAD+ ⇌ 3-phosphonatooxypyruvate(3-) + H+ + NADH  (cytosol)
   Genes: Enterobacter_ludwigii_UW5__.RAST.CDS.162 or Enterobacter_ludwigii_UW5__.RAST.CDS.4241
   MetaNetX MNXR4184

19. Phosphoserine Transaminase, EC 2.6.1.52
   3-phosphonatooxypyruvate(3-) + L-glutamate → 2-Oxoglutarate + O-Phospho-L-serine  (cytosol)
   Genes: Enterobacter_ludwigii_UW5__.RAST.CDS.1937
   Rhea 14332; KEGG R04173; MetaNetX MNXR103225

20. Phosphoserine Phosphatase (L-Serine), EC 3.1.3.3
   H2O + O-Phospho-L-serine → phosphate + L-serine  (cytosol)
   Genes: Enterobacter_ludwigii_UW5__.RAST.CDS.452 or Enterobacter_ludwigii_UW5__.RAST.CDS.1009
   Rhea 21211; KEGG R00582; MetaNetX MNXR103260

21. glycine hydroxymethyltransferase
   L-serine + 5,6,7,8-Tetrahydrofolate → Glycine + H2O + 5,10-Methylenetetrahydrofolate  (cytosol)
   Genes: Enterobacter_ludwigii_UW5__.RAST.CDS.3879

22. serine-pyruvate aminotransferase, EC 2.6.1.51
   Pyruvate + L-serine ⇌ L-alanine + 3-hydroxypyruvate  (cytosol)
   Genes: Enterobacter_ludwigii_UW5__.RAST.CDS.2048 and Enterobacter_ludwigii_UW5__.RAST.CDS.2048
   KEGG R00585; MetaNetX MNXR104504

23. d_Serine deaminase, EC 4.3.1.18
   D-serine → Ammonium + Pyruvate  (cytosol)
   Genes: Enterobacter_ludwigii_UW5__.RAST.CDS.434
   MetaNetX MNXR84189

Genes: Enterobacter_ludwigii_UW5__.RAST.CDS.2593, Enterobacter_ludwigii_UW5__.RAST.CDS.85, Enterobacter_ludwigii_UW5__.RAST.CDS.2581, Enterobacter_ludwigii_UW5__.RAST.CDS.1028, Enterobacter_ludwigii_UW5__.RAST.CDS.288, Enterobacter_ludwigii_UW5__.RAST.CDS.647, Enterobacter_ludwigii_UW5__.RAST.CDS.1602, Enterobacter_ludwigii_UW5__.RAST.CDS.1601, Enterobacter_ludwigii_UW5__.RAST.CDS.4232, Enterobacter_ludwigii_UW5__.RAST.CDS.4234, Enterobacter_ludwigii_UW5__.RAST.CDS.4233, Enterobacter_ludwigii_UW5__.RAST.CDS.3879, Enterobacter_ludwigii_UW5__.RAST.CDS.524, Enterobacter_ludwigii_UW5__.RAST.CDS.1029, Enterobacter_ludwigii_UW5__.RAST.CDS.162, Enterobacter_ludwigii_UW5__.RAST.CDS.4241, Enterobacter_ludwigii_UW5__.RAST.CDS.1937, Enterobacter_ludwigii_UW5__.RAST.CDS.452, Enterobacter_ludwigii_UW5__.RAST.CDS.1009, Enterobacter_ludwigii_UW5__.RAST.CDS.434, Enterobacter_ludwigii_UW5__.RAST.CDS.2048, Enterobacter_ludwigii_UW5__.RAST.CDS.1901, Enterobacter_ludwigii_UW5__.RAST.CDS.525, Enterobacter_ludwigii_UW5__.RAST.CDS.4463, Enterobacter_ludwigii_UW5__.RAST.CDS.262, Enterobacter_ludwigii_UW5__.RAST.CDS.1030